O-Antigen nucleotide sugar biosynthesis - Parageobacillus toebii NBRC 107807
KEGG pathway ptb00541
Organism: Parageobacillus toebii NBRC 107807 (Prokaryotes > Bacteria > Bacilli > Parageobacillus)
Derived from the reference map by orthology, which does not show that the pathway is active here.
Class: Metabolism > Glycan biosynthesis and metabolism

UDP-ManNAc3NAcA biosynthesis, UDP-GlcNAc => UDP-ManNAc3NAcA (module M01035, partly present):
1. UDP-N-acetyl-alpha-D-glucosamine => UDP-N-acetyl-2-amino-2-deoxy-D-glucuronate. UDP-N-acetyl-alpha-D-glucosamine + 2 NAD+ + H2O <=> UDP-N-acetyl-2-amino-2-deoxy-D-glucuronate + 2 NADH + 2 H+ (R00421, EC 1.1.1.136). Catalysed by UDP-N-acetyl-D-glucosamine dehydrogenase: DER53_03270.
2. UDP-N-acetyl-2-amino-2-deoxy-D-glucuronate => UDP-2-acetamido-2-deoxy-alpha-D-ribo-hex-3-uluronate. UDP-N-acetyl-2-amino-2-deoxy-D-glucuronate + NAD+ <=> UDP-2-acetamido-2-deoxy-alpha-D-ribo-hex-3-uluronate + NADH + H+ (R10140, EC 1.1.1.335). Catalysed by UDP-N-acetyl-2-amino-2-deoxyglucuronate dehydrogenase: DER53_03275.
3. UDP-2-acetamido-2-deoxy-alpha-D-ribo-hex-3-uluronate => UDP-2-acetamido-3-amino-2,3-dideoxy-alpha-D-glucuronate. Reaction R10141. No gene is listed for this step.
4. UDP-2-acetamido-3-amino-2,3-dideoxy-alpha-D-glucuronate => UDP-2,3-diacetamido-2,3-dideoxy-alpha-D-glucuronate. Reaction R10100. No gene is listed for this step.
5. UDP-2,3-diacetamido-2,3-dideoxy-alpha-D-glucuronate <=> UDP-2,3-diacetamido-2,3-dideoxy-alpha-D-mannuronate (R09600, EC 5.1.3.23). Catalysed by UDP-GlcNAc3NAcA epimerase: wecB (DER53_03255).

Further reactions:
* UDP-N-acetyl-alpha-D-glucosamine => UDP-2-acetamido-2,6-dideoxy-beta-L-arabino-hexos-4-ulose. UDP-N-acetyl-alpha-D-glucosamine <=> UDP-2-acetamido-2,6-dideoxy-beta-L-arabino-hexos-4-ulose + H2O (R09697, EC 4.2.1.115). Catalysed by UDP-N-acetylglucosamine 4,6-dehydratase: pseB (DER53_12250).
* UDP-glucose => UDP-glucuronate. UDP-glucose + H2O + 2 NAD+ <=> UDP-glucuronate + 2 NADH + 2 H+ (R00286, EC 1.1.1.22). Catalysed by UDPglucose 6-dehydrogenase: DER53_03770.
* UDP-2,4-bis(acetamido)-2,4,6-trideoxy-beta-L-altropyranose => 2,4-Bis(acetamido)-2,4,6-trideoxy-beta-L-altropyranose. UDP-2,4-bis(acetamido)-2,4,6-trideoxy-beta-L-altropyranose + H2O <=> 2,4-Bis(acetamido)-2,4,6-trideoxy-beta-L-altropyranose + UDP (R09834, EC 3.6.1.57). Catalysed by UDP-2,4-diacetamido-2,4,6-trideoxy-beta-L-altropyranose hydrolase: pseG (DER53_12265).
* GDP-4-dehydro-6-deoxy-D-mannose => GDP-4-amino-4,6-dideoxy-alpha-D-mannose. GDP-4-amino-4,6-dideoxy-alpha-D-mannose + 2-Oxoglutarate <=> GDP-4-dehydro-6-deoxy-D-mannose + L-Glutamate (R10460, EC 2.6.1.102). Catalysed by perosamine synthetase: pseC (DER53_12255).
* D-Mannose 1-phosphate <=> GDP-mannose. GTP + D-Mannose 1-phosphate <=> Diphosphate + GDP-mannose (R00885, EC 2.7.7.13). Catalysed by mannose-1-phosphate guanylyltransferase: DER53_06435.
* D-Glucose 1-phosphate <=> UDP-glucose. UTP + D-Glucose 1-phosphate <=> Diphosphate + UDP-glucose (R00289, EC 2.7.7.9). Catalysed by UTP--glucose-1-phosphate uridylyltransferase: galU (DER53_03235), galU (DER53_03885).
* N-Acetyl-alpha-D-glucosamine 1-phosphate => UDP-N-acetyl-alpha-D-glucosamine. UTP + N-Acetyl-alpha-D-glucosamine 1-phosphate <=> Diphosphate + UDP-N-acetyl-alpha-D-glucosamine (R00416, EC 2.7.7.23). Catalysed by bifunctional UDP-N-acetylglucosamine pyrophosphorylase / glucosamine-1-phosphate N-acetyltransferase: glmU (DER53_04920).
